Organism: Acer truncatum
Source: MapMan bin assignment (PLAZA 5.0)

Genes assigned to this bin (1):
- Atru.chr11.1752

MapMan bin: Cell wall organisation > sporopollenin > biosynthesis > long-chain fatty acid hydroxylase
Identifier: 21.8.1.8
Parent bin: Cell wall organisation > sporopollenin > biosynthesis
